Fatty acid biosynthesis - Paraphotobacterium marinum
KEGG pathway pmai00061
Organism: Paraphotobacterium marinum (Prokaryotes > Bacteria > other Gammaproteobacteria > Paraphotobacterium)
Derived from the reference map by orthology, which does not show that the pathway is active here.
Class: Metabolism > Lipid metabolism

Fatty acid biosynthesis, elongation (module M00083, complete in this genome)
Step 1: Acetyl-[acyl-carrier protein] + Malonyl-[acyl-carrier protein] => Acetoacetyl-[acp]. Acetyl-[acyl-carrier protein] + Malonyl-[acyl-carrier protein] <=> Acetoacetyl-[acp] + CO2 + Acyl-carrier protein (R04355, EC 2.3.1.179, 2.3.1.41). Catalysed by 3-oxoacyl-[acyl-carrier-protein] synthase I: CF386_11500; 3-oxoacyl-[acyl-carrier-protein] synthase II: CF386_11515, CF386_12070.
Step 2: Acetoacetyl-[acp] <=> (3R)-3-Hydroxybutanoyl-[acyl-carrier protein]. (3R)-3-Hydroxybutanoyl-[acyl-carrier protein] + NADP+ <=> Acetoacetyl-[acp] + NADPH + H+ (R04533, EC 1.1.1.100). Catalysed by 3-oxoacyl-[acyl-carrier protein] reductase: fabG (CF386_00450), fabG (CF386_07650), CF386_11510, CF386_12315.
Step 3: (3R)-3-Hydroxybutanoyl-[acyl-carrier protein] <=> But-2-enoyl-[acyl-carrier protein]. (3R)-3-Hydroxybutanoyl-[acyl-carrier protein] <=> But-2-enoyl-[acyl-carrier protein] + H2O (R04428, EC 4.2.1.59). Catalysed by 3-hydroxyacyl-[acyl-carrier protein] dehydratase / trans-2-decenoyl-[acyl-carrier protein] isomerase: CF386_06960; 3-hydroxyacyl-[acyl-carrier-protein] dehydratase: fabZ (CF386_01370).
Step 4: But-2-enoyl-[acyl-carrier protein] <=> Butyryl-[acp]. Butyryl-[acp] + NAD+ <=> But-2-enoyl-[acyl-carrier protein] + NADH + H+ (R04429, EC 1.3.1.9). Catalysed by enoyl-[acyl-carrier protein] reductase / trans-2-enoyl-CoA reductase (NAD+): CF386_06205.
Step 5: Butyryl-[acp] + Malonyl-[acyl-carrier protein] => 3-Oxohexanoyl-[acp]. Butyryl-[acp] + Malonyl-[acyl-carrier protein] <=> 3-Oxohexanoyl-[acp] + CO2 + Acyl-carrier protein (R04952, EC 2.3.1.179, 2.3.1.41). Catalysed by 3-oxoacyl-[acyl-carrier-protein] synthase I: CF386_11500; 3-oxoacyl-[acyl-carrier-protein] synthase II: CF386_11515, CF386_12070.
Step 6: 3-Oxohexanoyl-[acp] <=> (3R)-3-Hydroxyhexanoyl-[acyl-carrier protein]. (3R)-3-Hydroxyhexanoyl-[acyl-carrier protein] + NADP+ <=> 3-Oxohexanoyl-[acp] + NADPH + H+ (R04953, EC 1.1.1.100). Catalysed by 3-oxoacyl-[acyl-carrier protein] reductase: fabG, CF386_11510, CF386_12315.
Step 7: (3R)-3-Hydroxyhexanoyl-[acyl-carrier protein] <=> trans-Hex-2-enoyl-[acp]. (3R)-3-Hydroxyhexanoyl-[acyl-carrier protein] <=> trans-Hex-2-enoyl-[acp] + H2O (R04954, EC 4.2.1.59). Catalysed by 3-hydroxyacyl-[acyl-carrier protein] dehydratase / trans-2-decenoyl-[acyl-carrier protein] isomerase: CF386_06960; 3-hydroxyacyl-[acyl-carrier-protein] dehydratase: fabZ.
Step 8: trans-Hex-2-enoyl-[acp] <=> Hexanoyl-[acp]. Hexanoyl-[acp] + NAD+ <=> trans-Hex-2-enoyl-[acp] + NADH + H+ (R04955, EC 1.3.1.9). Catalysed by enoyl-[acyl-carrier protein] reductase / trans-2-enoyl-CoA reductase (NAD+): CF386_06205.
Step 9: Hexanoyl-[acp] + Malonyl-[acyl-carrier protein] => 3-Oxooctanoyl-[acp]. Hexanoyl-[acp] + Malonyl-[acyl-carrier protein] <=> 3-Oxooctanoyl-[acp] + CO2 + Acyl-carrier protein (R04957, EC 2.3.1.179, 2.3.1.41). Catalysed by 3-oxoacyl-[acyl-carrier-protein] synthase I: CF386_11500; 3-oxoacyl-[acyl-carrier-protein] synthase II: CF386_11515, CF386_12070.
Step 10: 3-Oxooctanoyl-[acp] <=> (3R)-3-Hydroxyoctanoyl-[acyl-carrier protein]. (3R)-3-Hydroxyoctanoyl-[acyl-carrier protein] + NADP+ <=> 3-Oxooctanoyl-[acp] + NADPH + H+ (R04536, EC 1.1.1.100). Catalysed by 3-oxoacyl-[acyl-carrier protein] reductase: fabG, CF386_11510, CF386_12315.
Step 11: (3R)-3-Hydroxyoctanoyl-[acyl-carrier protein] <=> trans-Oct-2-enoyl-[acp]. (3R)-3-Hydroxyoctanoyl-[acyl-carrier protein] <=> trans-Oct-2-enoyl-[acp] + H2O (R04537, EC 4.2.1.59). Catalysed by 3-hydroxyacyl-[acyl-carrier protein] dehydratase / trans-2-decenoyl-[acyl-carrier protein] isomerase: CF386_06960; 3-hydroxyacyl-[acyl-carrier-protein] dehydratase: fabZ.
Step 12: trans-Oct-2-enoyl-[acp] <=> Octanoyl-[acp]. Octanoyl-[acp] + NAD+ <=> trans-Oct-2-enoyl-[acp] + NADH + H+ (R04958, EC 1.3.1.9). Catalysed by enoyl-[acyl-carrier protein] reductase / trans-2-enoyl-CoA reductase (NAD+): CF386_06205.
Step 13: Octanoyl-[acp] + Malonyl-[acyl-carrier protein] => 3-Oxodecanoyl-[acp]. Octanoyl-[acp] + Malonyl-[acyl-carrier protein] <=> 3-Oxodecanoyl-[acp] + CO2 + Acyl-carrier protein (R04960, EC 2.3.1.179, 2.3.1.41). Catalysed by 3-oxoacyl-[acyl-carrier-protein] synthase I: CF386_11500; 3-oxoacyl-[acyl-carrier-protein] synthase II: CF386_11515, CF386_12070.
Step 14: 3-Oxodecanoyl-[acp] <=> (3R)-3-Hydroxydecanoyl-[acyl-carrier protein]. (3R)-3-Hydroxydecanoyl-[acyl-carrier protein] + NADP+ <=> 3-Oxodecanoyl-[acp] + NADPH (R04534, EC 1.1.1.100). Catalysed by 3-oxoacyl-[acyl-carrier protein] reductase: fabG, CF386_11510, CF386_12315.
Step 15: (3R)-3-Hydroxydecanoyl-[acyl-carrier protein] <=> trans-Dec-2-enoyl-[acp]. (3R)-3-Hydroxydecanoyl-[acyl-carrier protein] <=> trans-Dec-2-enoyl-[acp] + H2O (R04535, EC 4.2.1.59). Catalysed by 3-hydroxyacyl-[acyl-carrier protein] dehydratase / trans-2-decenoyl-[acyl-carrier protein] isomerase: CF386_06960; 3-hydroxyacyl-[acyl-carrier-protein] dehydratase: fabZ.
Step 16: trans-Dec-2-enoyl-[acp] <=> Decanoyl-[acp]. Decanoyl-[acp] + NAD+ <=> trans-Dec-2-enoyl-[acp] + NADH + H+ (R04961, EC 1.3.1.9). Catalysed by enoyl-[acyl-carrier protein] reductase / trans-2-enoyl-CoA reductase (NAD+): CF386_06205.
Step 17: Decanoyl-[acp] + Malonyl-[acyl-carrier protein] => 3-Oxododecanoyl-[acp]. Decanoyl-[acp] + Malonyl-[acyl-carrier protein] <=> 3-Oxododecanoyl-[acp] + CO2 + Acyl-carrier protein (R04963, EC 2.3.1.179, 2.3.1.41). Catalysed by 3-oxoacyl-[acyl-carrier-protein] synthase I: CF386_11500; 3-oxoacyl-[acyl-carrier-protein] synthase II: CF386_11515, CF386_12070.
Step 18: 3-Oxododecanoyl-[acp] <=> (3R)-3-Hydroxydodecanoyl-[acyl-carrier protein]. (3R)-3-Hydroxydodecanoyl-[acyl-carrier protein] + NADP+ <=> 3-Oxododecanoyl-[acp] + NADPH + H+ (R04964, EC 1.1.1.100). Catalysed by 3-oxoacyl-[acyl-carrier protein] reductase: fabG, CF386_11510, CF386_12315.
Step 19: (3R)-3-Hydroxydodecanoyl-[acyl-carrier protein] <=> trans-Dodec-2-enoyl-[acp]. (3R)-3-Hydroxydodecanoyl-[acyl-carrier protein] <=> trans-Dodec-2-enoyl-[acp] + H2O (R04965, EC 4.2.1.59). Catalysed by 3-hydroxyacyl-[acyl-carrier protein] dehydratase / trans-2-decenoyl-[acyl-carrier protein] isomerase: CF386_06960; 3-hydroxyacyl-[acyl-carrier-protein] dehydratase: fabZ.
Step 20: trans-Dodec-2-enoyl-[acp] <=> Dodecanoyl-[acyl-carrier protein]. Dodecanoyl-[acyl-carrier protein] + NAD+ <=> trans-Dodec-2-enoyl-[acp] + NADH + H+ (R04724, EC 1.3.1.9). Catalysed by enoyl-[acyl-carrier protein] reductase / trans-2-enoyl-CoA reductase (NAD+): CF386_06205.
Step 21: Dodecanoyl-[acyl-carrier protein] + Malonyl-[acyl-carrier protein] => 3-Oxotetradecanoyl-[acp]. Dodecanoyl-[acyl-carrier protein] + Malonyl-[acyl-carrier protein] <=> 3-Oxotetradecanoyl-[acp] + CO2 + Acyl-carrier protein (R04726, EC 2.3.1.179, 2.3.1.41). Catalysed by 3-oxoacyl-[acyl-carrier-protein] synthase I: CF386_11500; 3-oxoacyl-[acyl-carrier-protein] synthase II: CF386_11515, CF386_12070.
Step 22: 3-Oxotetradecanoyl-[acp] <=> (3R)-3-Hydroxytetradecanoyl-[acyl-carrier protein]. (3R)-3-Hydroxytetradecanoyl-[acyl-carrier protein] + NADP+ <=> 3-Oxotetradecanoyl-[acp] + NADPH + H+ (R04566, EC 1.1.1.100). Catalysed by 3-oxoacyl-[acyl-carrier protein] reductase: fabG, CF386_11510, CF386_12315.
Step 23: (3R)-3-Hydroxytetradecanoyl-[acyl-carrier protein] <=> trans-Tetradec-2-enoyl-[acp]. (3R)-3-Hydroxytetradecanoyl-[acyl-carrier protein] <=> trans-Tetradec-2-enoyl-[acp] + H2O (R04568, EC 4.2.1.59). Catalysed by 3-hydroxyacyl-[acyl-carrier protein] dehydratase / trans-2-decenoyl-[acyl-carrier protein] isomerase: CF386_06960; 3-hydroxyacyl-[acyl-carrier-protein] dehydratase: fabZ.
Step 24: trans-Tetradec-2-enoyl-[acp] <=> Tetradecanoyl-[acp]. Tetradecanoyl-[acp] + NAD+ <=> trans-Tetradec-2-enoyl-[acp] + NADH + H+ (R04966, EC 1.3.1.9). Catalysed by enoyl-[acyl-carrier protein] reductase / trans-2-enoyl-CoA reductase (NAD+): CF386_06205.
Step 25: Tetradecanoyl-[acp] + Malonyl-[acyl-carrier protein] => 3-Oxohexadecanoyl-[acp]. Tetradecanoyl-[acp] + Malonyl-[acyl-carrier protein] <=> 3-Oxohexadecanoyl-[acp] + CO2 + Acyl-carrier protein (R04968, EC 2.3.1.179, 2.3.1.41). Catalysed by 3-oxoacyl-[acyl-carrier-protein] synthase I: CF386_11500; 3-oxoacyl-[acyl-carrier-protein] synthase II: CF386_11515, CF386_12070.
Step 26: 3-Oxohexadecanoyl-[acp] <=> (3R)-3-Hydroxypalmitoyl-[acyl-carrier protein]. (3R)-3-Hydroxypalmitoyl-[acyl-carrier protein] + NADP+ <=> 3-Oxohexadecanoyl-[acp] + NADPH + H+ (R04543, EC 1.1.1.100). Catalysed by 3-oxoacyl-[acyl-carrier protein] reductase: fabG, CF386_11510, CF386_12315.
Step 27: (3R)-3-Hydroxypalmitoyl-[acyl-carrier protein] <=> trans-Hexadec-2-enoyl-[acp]. (3R)-3-Hydroxypalmitoyl-[acyl-carrier protein] <=> trans-Hexadec-2-enoyl-[acp] + H2O (R04544, EC 4.2.1.59). Catalysed by 3-hydroxyacyl-[acyl-carrier protein] dehydratase / trans-2-decenoyl-[acyl-carrier protein] isomerase: CF386_06960; 3-hydroxyacyl-[acyl-carrier-protein] dehydratase: fabZ.
Step 28: trans-Hexadec-2-enoyl-[acp] <=> Hexadecanoyl-[acp]. Hexadecanoyl-[acp] + NAD+ <=> trans-Hexadec-2-enoyl-[acp] + NADH + H+ (R04969, EC 1.3.1.9). Catalysed by enoyl-[acyl-carrier protein] reductase / trans-2-enoyl-CoA reductase (NAD+): CF386_06205.

Fatty acid biosynthesis, initiation (module M00082, complete in this genome)
Step 1: Acetyl-CoA <=> Malonyl-CoA. ATP + Acetyl-CoA + HCO3- <=> ADP + Orthophosphate + Malonyl-CoA (R00742, EC 6.4.1.2). Catalysed by acetyl-CoA carboxylase, biotin carboxylase subunit: accC (CF386_03990); acetyl-CoA carboxylase carboxyl transferase subunit alpha: accA (CF386_01345); acetyl-CoA carboxylase carboxyl transferase subunit beta: accD (CF386_00890); acetyl-CoA carboxylase biotin carboxyl carrier protein: accB (CF386_03995).
Step 2: Malonyl-CoA => Malonyl-[acyl-carrier protein]. Malonyl-CoA + Acyl-carrier protein <=> CoA + Malonyl-[acyl-carrier protein] (R01626, EC 2.3.1.39). Catalysed by [acyl-carrier-protein] S-malonyltransferase: fabD (CF386_00455).
Step 3: From the substrate of step 1: Acetyl-CoA => Acetyl-[acyl-carrier protein]. Reaction R01624. No gene is listed for this step.
Step 4: Acetyl-[acyl-carrier protein] + Malonyl-[acyl-carrier protein] => Acetoacetyl-[acp]. Reaction R04355 (CF386_11500, CF386_11515, CF386_12070), as in step 1 of module M00083.
Alternative to steps 3-4: Acetyl-CoA + Malonyl-[acyl-carrier protein] => Acetoacetyl-[acp]. Acetyl-CoA + Malonyl-[acyl-carrier protein] <=> Acetoacetyl-[acp] + CoA + CO2 (R10707, EC 2.3.1.180). Catalysed by 3-oxoacyl-[acyl-carrier-protein] synthase III: CF386_00460.

Further reactions
Hexadecanoic acid => Palmitoyl-CoA. ATP + Hexadecanoic acid + CoA <=> AMP + Palmitoyl-CoA + Diphosphate (R01280, EC 6.2.1.3). Catalysed by long-chain-fatty-acid---CoA ligase: CF386_12095.
Acyl-[acyl-carrier protein] + Malonyl-[acyl-carrier protein] => 3-Oxoacyl-[acyl-carrier protein]. Acyl-[acyl-carrier protein] + Malonyl-[acyl-carrier protein] <=> 3-Oxoacyl-[acyl-carrier protein] + CO2 + Acyl-carrier protein (R02768, EC 2.3.1.179, 2.3.1.41). Catalysed by 3-oxoacyl-[acyl-carrier-protein] synthase I: CF386_11500; 3-oxoacyl-[acyl-carrier-protein] synthase II: CF386_11515, CF386_12070.
3-Oxoacyl-[acyl-carrier protein] <=> (3R)-3-Hydroxyacyl-[acyl-carrier protein]. (3R)-3-Hydroxyacyl-[acyl-carrier protein] + NADP+ <=> 3-Oxoacyl-[acyl-carrier protein] + NADPH + H+ (R02767, EC 1.1.1.100). Catalysed by 3-oxoacyl-[acyl-carrier protein] reductase: fabG, CF386_11510, CF386_12315.
(3R)-3-Hydroxyacyl-[acyl-carrier protein] <=> trans-2,3-Dehydroacyl-[acyl-carrier protein]. (3R)-3-Hydroxyacyl-[acyl-carrier protein] <=> trans-2,3-Dehydroacyl-[acyl-carrier protein] + H2O (R10208, EC 4.2.1.59). Catalysed by 3-hydroxyacyl-[acyl-carrier protein] dehydratase / trans-2-decenoyl-[acyl-carrier protein] isomerase: CF386_06960; 3-hydroxyacyl-[acyl-carrier-protein] dehydratase: fabZ.
trans-2,3-Dehydroacyl-[acyl-carrier protein] <=> Acyl-[acyl-carrier protein]. Acyl-[acyl-carrier protein] + NAD+ <=> trans-2,3-Dehydroacyl-[acyl-carrier protein] + NADH + H+ (R01403, EC 1.3.1.9). Catalysed by enoyl-[acyl-carrier protein] reductase / trans-2-enoyl-CoA reductase (NAD+): CF386_06205.
Hexadecanoyl-[acp] + Malonyl-[acyl-carrier protein] => 3-Oxostearoyl-[acp]. Hexadecanoyl-[acp] + Malonyl-[acyl-carrier protein] <=> 3-Oxostearoyl-[acp] + Acyl-carrier protein + CO2 (R07762, EC 2.3.1.179, 2.3.1.41). Catalysed by 3-oxoacyl-[acyl-carrier-protein] synthase I: CF386_11500; 3-oxoacyl-[acyl-carrier-protein] synthase II: CF386_11515, CF386_12070.
3-Oxostearoyl-[acp] <=> (3R)-3-Hydroxyoctadecanoyl-[acyl-carrier protein]. 3-Oxostearoyl-[acp] + NADPH + H+ <=> (3R)-3-Hydroxyoctadecanoyl-[acyl-carrier protein] + NADP+ (R07763, EC 1.1.1.100). Catalysed by 3-oxoacyl-[acyl-carrier protein] reductase: fabG, CF386_11510, CF386_12315.
(3R)-3-Hydroxyoctadecanoyl-[acyl-carrier protein] <=> (2E)-Octadecenoyl-[acp]. (3R)-3-Hydroxyoctadecanoyl-[acyl-carrier protein] <=> (2E)-Octadecenoyl-[acp] + H2O (R07764, EC 2.3.1.-, 4.2.1.-). Catalysed by 3-hydroxyacyl-[acyl-carrier-protein] dehydratase: fabZ.
trans-Dec-2-enoyl-[acp] <=> cis-Dec-3-enoyl-[acp] (R07639, EC 5.3.3.14). Catalysed by 3-hydroxyacyl-[acyl-carrier protein] dehydratase / trans-2-decenoyl-[acyl-carrier protein] isomerase: CF386_06960.
Long-chain fatty acid => Long-chain acyl-CoA. ATP + Long-chain fatty acid + CoA <=> AMP + Diphosphate + Long-chain acyl-CoA (R00390, EC 6.2.1.3). Catalysed by long-chain-fatty-acid---CoA ligase: CF386_12095.

Other genes on the map
CF386_00445: acyl carrier protein [K02078]
CF386_11445: acyl carrier protein [K02078]
CF386_11450: acyl carrier protein [K02078]

Modules complete in this genome
beta-Oxidation, acyl-CoA synthesis (M00086)
Fatty acid biosynthesis, initiation (M00082)
Fatty acid biosynthesis, elongation (M00083)
